EMBL GEMs Desulfobacter curvatus DSM 3379: Murein Biosynthesis
Organism: Desulfobacter curvatus DSM 3379
11 reactions and 10 genes.
The model file names no subsystems; reactions are grouped by the subsystem or pathway that their identifiers have in BiGG, VMH, KEGG or MetaCyc, so a group may be only a fragment of its pathway.

- H2O + Two linked disacharide pentapeptide and tripeptide murein units (uncrosslinked, middle of chain) => D-Alanine + Two linked disacharide tetrapeptide and tripeptide murein units (uncrosslinked, middle of chain) in the periplasm. Murein D,D-carboxypeptidase (murein5p3p) (periplasm) (EC 3.4.16.4), encoded by WP_020588612.1.
- 2 Undecaprenyl-diphospho-N-acetylmuramoyl-(N-acetylglucosamine)-L-ala-D-glu-meso-2,6-diaminopimeloyl-D-ala-D-ala [cytosol] => 2 H+ [cytosol] + 2 Undecaprenyl diphosphate [cytosol] + Two linked disacharide pentapeptide murein units (uncrosslinked, middle of chain) [periplasm]. Murein polymerizing transglycosylase, encoded by WP_020585737.1 or WP_020586951.1 or WP_020587875.1 or WP_020588788.1 or WP_020590241.1 or WP_026259656.1 or (WP_020585737.1 and WP_020588632.1) or (WP_020586951.1 and WP_020588632.1) or (WP_020587875.1 and WP_020588632.1).
- Two linked disacharide pentapeptide murein units (uncrosslinked, middle of chain) => D-Alanine + Two disacharide linked murein units, pentapeptide crosslinked tetrapeptide (A2pm->D-ala) (middle of chain) in the periplasm. Murein crosslinking transpeptidase 1A:(A2pm->D-ala) (periplasm), encoded by WP_020585737.1 or WP_020585925.1 or WP_020587875.1 or WP_020589772.1.
- H2O + Two disacharide linked murein units, pentapeptide crosslinked tetrapeptide (A2pm->D-ala) (middle of chain) => D-Alanine + Two disacharide linked murein units, tetrapeptide corsslinked tetrapeptide (A2pm->D-ala) (middle of chain) in the periplasm. Murein D,D-carboxypeptidase (murein5px4p) (periplasm) (EC 3.4.16.4), encoded by WP_020588612.1.
- Two linked disacharide pentapeptide murein units (uncrosslinked, middle of chain) => D-Alanyl-D-alanine + Two disacharide linked murein units, pentapeptide corsslinked tripeptide (A2pm->A2pm) (middle of chain) in the periplasm. Murein crosslinking transpeptidase 1B:(A2pm->A2pm) (periplasm), encoded by WP_020585737.1 or WP_020585925.1 or WP_020587875.1 or WP_020589772.1.
- H2O + Two disacharide linked murein units, pentapeptide corsslinked tripeptide (A2pm->A2pm) (middle of chain) => D-Alanyl-D-alanine + Two disacharide linked murein units, tripeptide crosslinked tripeptide (A2pm->A2pm) (middle of chain) in the periplasm. Murein L,D-carboxypeptidase (murein5px3p) (periplasm) (EC 3.4.17.13), no gene assigned.
- H2O + Two linked disacharide pentapeptide murein units (uncrosslinked, middle of chain) => D-Alanine + Two linked disacharide pentapeptide and tetrapeptide murein units (uncrosslinked, middle of chain) in the periplasm. Murein D,D-carboxypeptidase (murein5p5p) (periplasm) (EC 3.4.16.4), encoded by WP_020588612.1.
- H2O + Two linked disacharide pentapeptide and tetrapeptide murein units (uncrosslinked, middle of chain) => D-Alanine + Two linked disacharide tetrapeptide murein units (uncrosslinked, middle of chain) in the periplasm. Murein D,D-carboxypeptidase (murein5p4p) (periplasm) (EC 3.4.16.4), encoded by WP_020588612.1.
- Undecaprenyl-diphospho-N-acetylmuramoyl-(N-acetylglucosamine)-L-ala-D-glu-meso-2,6-diaminopimeloyl-D-ala-D-ala [cytosol] + Two linked disacharide pentapeptide murein units (uncrosslinked, middle of chain) [periplasm] => H+ [cytosol] + Undecaprenyl diphosphate [cytosol] + Three linked disacharide pentapeptide murein units (uncrosslinked, middle of chain) [periplasm]. Murein polymerizing transglycosylase 2 (three linked units), encoded by WP_020585737.1 or WP_020586951.1 or WP_020587875.1 or (WP_020585737.1 and WP_020588632.1) or (WP_020586951.1 and WP_020588632.1) or (WP_020587875.1 and WP_020588632.1).
- Three linked disacharide pentapeptide murein units (uncrosslinked, middle of chain) => 2 D-Alanine + Three disacharide linked murein units (pentapeptide crosslinked tetrapeptide (A2pm->D-ala) tetrapeptide corsslinked tetrapeptide (A2pm->D-ala)) (middle of chain) in the periplasm. Murein crosslinking transpeptidase 1A:(A2pm->D-ala) (periplasm), encoded by WP_020585737.1 or WP_020585925.1 or WP_020587875.1 or WP_020589772.1.
- H2O + Three disacharide linked murein units (pentapeptide crosslinked tetrapeptide (A2pm->D-ala) tetrapeptide corsslinked tetrapeptide (A2pm->D-ala)) (middle of chain) => D-Alanine + Three disacharide linked murein units (tetrapeptide crosslinked tetrapeptide (A2pm->D-ala) & tetrapeptide corsslinked tetrapeptide (A2pm->D-ala)) (middle of chain) in the periplasm. Murein D,D-carboxypeptidase (murein5px4px4p) (periplasm) (EC 3.4.16.4), encoded by WP_020588612.1.

Genes: WP_020585737.1, WP_020585925.1, WP_020587875.1, WP_020589772.1, WP_020588612.1, WP_020586951.1, WP_020588788.1, WP_020590241.1, WP_026259656.1, WP_020588632.1